Tricarboxylic acid cycle in Bifidobacterium catulorum

Class: Carbohydrate metabolism. Proteins placed by automatic annotation (unreviewed entries).

Sub-pathway: isocitrate from oxaloacetate
Step 1 of 2: citrate synthase (unknown stereospecificity) (EC 2.3.3.16); citrate (Si)-synthase (EC 2.3.3.1). Genes: DF200_07980 (A0A2U2MR75)
  oxaloacetate + acetyl-CoA + H2O = citrate + CoA + H(+) [RHEA:16845]
Step 2 of 2: aconitate hydratase (EC 4.2.1.3). Genes: acnA (DF200_02030, A0A2U2MU54)
  citrate = D-threo-isocitrate [RHEA:10336]

Sub-pathway: succinate from succinyl-CoA (ligase route)
Step 1 of 1: succinate--CoA ligase (ADP-forming) (EC 6.2.1.5); succinate--CoA ligase (GDP-forming) (EC 6.2.1.4). Genes: sucD (DF200_00470, A0A2U2MV54), sucC (DF200_00475, A0A2U2MV62)
  succinate + ATP + CoA = succinyl-CoA + ADP + phosphate [RHEA:17661]
  GTP + succinate + CoA = succinyl-CoA + GDP + phosphate [RHEA:22120]
